MapMan bin: Protein biosynthesis > ribosome biogenesis > large ribosomal subunit (LSU) > LSU processome > 60S ribosomal subunit cytoplasmic maturation > elongation-factor-like regulatory GTPase (Efl1)
Species: Brachypodium distachyon
Database: MapMan bin assignment (PLAZA 5.0)
Identifier: 17.1.2.2.3.4
Parent bin: Protein biosynthesis > ribosome biogenesis > large ribosomal subunit (LSU) > LSU processome > 60S ribosomal subunit cytoplasmic maturation

Genes assigned to this bin (1):
- LOC100822687 (elongation factor-like GTPase 1)
